Tricarboxylic acid cycle in Strix occidentalis caurina

Class: Carbohydrate metabolism. Proteins placed by automatic annotation (unreviewed entries).

Sub-pathway: isocitrate from oxaloacetate
Step 2 of 2: aconitate hydratase (EC 4.2.1.3). Genes: ENSSOCG00000006705.1 (A0A8D0EZ22)
  citrate = D-threo-isocitrate [RHEA:10336]

Sub-pathway: succinate from succinyl-CoA (ligase route)
Step 1 of 1: succinate--CoA ligase (ADP-forming) (EC 6.2.1.5). Genes: SUCLA2 (A0A8D0ESC8)
  succinate + ATP + CoA = succinyl-CoA + ADP + phosphate [RHEA:17661]
Step 1 of 1: succinate--CoA ligase (ADP-forming) (EC 6.2.1.5); succinate--CoA ligase (GDP-forming) (EC 6.2.1.4). Genes: SUCLG1 (A0A8D0EPB4)
  succinate + ATP + CoA = succinyl-CoA + ADP + phosphate [RHEA:17661]
  GTP + succinate + CoA = succinyl-CoA + GDP + phosphate [RHEA:22120]
Step 1 of 1: succinate--CoA ligase (GDP-forming) (EC 6.2.1.4). Genes: SUCLG2 (A0A8D0KU13)
  GTP + succinate + CoA = succinyl-CoA + GDP + phosphate [RHEA:22120]

Sub-pathway: fumarate from succinate (eukaryal route)
Step 1 of 1: succinate dehydrogenase (EC 1.3.5.1). Genes: ENSSOCG00000008499.1 (A0A8D0F9Y7)
  a quinone + succinate = fumarate + a quinol [RHEA:40523]
  (S)-malate + a quinone = enol-oxaloacetate + a quinol [RHEA:79831]
  (R)-malate + a quinone = enol-oxaloacetate + a quinol [RHEA:79827]
Step 1 of 1: succinate dehydrogenase (EC 1.3.5.1). Genes: ENSSOCG00000011078.1 (A0A8D0FIM8)
  a quinone + succinate = fumarate + a quinol [RHEA:40523]
  (S)-malate + a quinone = enol-oxaloacetate + a quinol [RHEA:79831]
  (R)-malate + a quinone = enol-oxaloacetate + a quinol [RHEA:79827]
  a ubiquinone + succinate = a ubiquinol + fumarate [RHEA:13713]

Sub-pathway: (S)-malate from fumarate
Step 1 of 1: fumarate hydratase (EC 4.2.1.2). Genes: ENSSOCG00000011018.1 (A0A8D0FI15)
  (S)-malate = fumarate + H2O [RHEA:12460]
